Organism: Streptomyces ferrugineus. Proteins placed by automatic annotation (unreviewed entries).

Sub-pathway: malonyl-CoA from acetyl-CoA
Step 1 of 1: acetyl-CoA carboxytransferase (EC 2.1.3.15). Genes: IM697_09230 (A0A7M2SQM3)
  N(6)-carboxybiotinyl-L-lysyl-[protein] + acetyl-CoA = N(6)-biotinyl-L-lysyl-[protein] + malonyl-CoA [RHEA:54728]

Pathway: malonyl-CoA biosynthesis (lipid metabolism) in Streptomyces ferrugineus.
